L-lysine degradation via saccharopine pathway in Atlantibacter hermannii NBRC 105704

Class: Amino-acid degradation. Proteins placed by automatic annotation (unreviewed entries).

Sub-pathway: glutaryl-CoA from L-lysine
Step 6 of 6: dihydrolipoyllysine-residue succinyltransferase (EC 2.3.1.61). Genes: sucB (EH105704_06_00130, H5V310)
  N(6)-[(R)-dihydrolipoyl]-L-lysyl-[protein] + succinyl-CoA = N(6)-[(R)-S(8)-succinyldihydrolipoyl]-L-lysyl-[protein] + CoA [RHEA:15213]
